# NXPH3
Organism: Bos taurus

Receptors in cell-cell communication lists:
NRXN1 (Neurexin-1): listed by ConnectomeDB2025; inferred from the human pair; PMID 31566781, 9856994
NRXN2: listed by ConnectomeDB2025; inferred from the human pair; PMID 31566781, 9856994
NRXN3 (Neurexin-3-beta): listed by ConnectomeDB2025; inferred from the human pair; PMID 31566781, 9856994